ADP-L-glycero-beta-D-manno-heptose biosynthesis in Trinickia dinghuensis

Class: Nucleotide-sugar biosynthesis. Proteins placed by automatic annotation (unreviewed entries).

Sub-pathway: ADP-L-glycero-beta-D-manno-heptose from D-glycero-beta-D-manno-heptose 7-phosphate
Step 4 of 4: ADP-glyceromanno-heptose 6-epimerase (EC 5.1.3.20). Genes: rfaD (DWV00_20625, A0A3D8JWR0)
  ADP-D-glycero-beta-D-manno-heptose = ADP-L-glycero-beta-D-manno-heptose [RHEA:17577]
